# Biosynthesis of various plant secondary metabolites - Secundilactobacillus malefermentans
KEGG pathway lmae00999
Organism: Secundilactobacillus malefermentans (Prokaryotes > Bacteria > Bacilli > Secundilactobacillus)
Derived from the reference map by orthology, which does not show that the pathway is active here.
Only part of this genome's gene assignments is listed here.
Class: Metabolism > Biosynthesis of other secondary metabolites

[Reactions]
L-Methionine => S-Adenosyl-L-methionine. Orthophosphate + Diphosphate + S-Adenosyl-L-methionine <=> ATP + L-Methionine + H2O (R00177, EC 2.5.1.6). Catalysed by S-adenosylmethionine synthetase: FGL90_00580.
